Organism: Streptomyces noursei. Proteins placed by automatic annotation (unreviewed entries).

Sub-pathway: 1-deoxy-D-xylulose 5-phosphate from D-glyceraldehyde 3-phosphate and pyruvate
Step 1 of 1: 1-deoxy-D-xylulose-5-phosphate synthase (EC 2.2.1.7). Genes: dxs (AOB60_30945, A0A2N8PBQ1), dxs (AOB60_03910, A0A2N8PGJ4)
  D-glyceraldehyde 3-phosphate + pyruvate + H(+) = 1-deoxy-D-xylulose 5-phosphate + CO2 [RHEA:12605]

Pathway: 1-deoxy-D-xylulose 5-phosphate biosynthesis (metabolic intermediate biosynthesis) in Streptomyces noursei.
